Pathway: Penicillin and cephalosporin biosynthesis - Paradevosia tibetensis
KEGG pathway yti00311
Organism: Paradevosia tibetensis (Prokaryotes > Bacteria > Alphaproteobacteria > Paradevosia)
Genes are placed on KEGG's reference pathway by orthology. The organism may not use every step.
Class: Metabolism > Biosynthesis of other secondary metabolites

## Reactions
- Isopenicillin N <=> Penicillin N (R04147, EC 5.1.1.17). Catalysed by isopenicillin-N epimerase: FNA67_03420.
- Cephalosporin C => Deacetylcephalosporin C. Cephalosporin C + H2O <=> Deacetylcephalosporin C + Acetate (R03062, EC 3.1.1.41). Catalysed by cephalosporin-C deacetylase: FNA67_15280.
